Pathway: Fatty acid biosynthesis - Alkalihalobacillus phoenicis
KEGG pathway aphe00061
Organism: Alkalihalobacillus phoenicis (Prokaryotes > Bacteria > Bacilli > Alkalihalobacillus)
Derived from the reference map by orthology, which does not show that the pathway is active here.
Only part of this genome's gene assignments is listed here.
Class: Metabolism > Lipid metabolism

Reactions
* Acetyl-[acyl-carrier protein] + Malonyl-[acyl-carrier protein] => Acetoacetyl-[acp]. Acetyl-[acyl-carrier protein] + Malonyl-[acyl-carrier protein] <=> Acetoacetyl-[acp] + CO2 + Acyl-carrier protein (R04355, EC 2.3.1.179). Catalysed by 3-oxoacyl-[acyl-carrier-protein] synthase II: fabF (AA0017_03595).
* But-2-enoyl-[acyl-carrier protein] <=> Butyryl-[acp]. Butyryl-[acp] + NAD+ <=> But-2-enoyl-[acyl-carrier protein] + NADH + H+ (R04429, EC 1.3.1.9). Catalysed by enoyl-[acyl-carrier protein] reductase I: fabI (AA0017_03825).
* But-2-enoyl-[acyl-carrier protein] <=> Butyryl-[acp]. Butyryl-[acp] + NADP+ <=> But-2-enoyl-[acyl-carrier protein] + NADPH + H+ (R04430, EC 1.3.1.10). Catalysed by enoyl-[acyl-carrier protein] reductase I: fabI.
* Butyryl-[acp] + Malonyl-[acyl-carrier protein] => 3-Oxohexanoyl-[acp]. Butyryl-[acp] + Malonyl-[acyl-carrier protein] <=> 3-Oxohexanoyl-[acp] + CO2 + Acyl-carrier protein (R04952, EC 2.3.1.179). Catalysed by 3-oxoacyl-[acyl-carrier-protein] synthase II: fabF.
* trans-Hex-2-enoyl-[acp] <=> Hexanoyl-[acp]. Hexanoyl-[acp] + NAD+ <=> trans-Hex-2-enoyl-[acp] + NADH + H+ (R04955, EC 1.3.1.9). Catalysed by enoyl-[acyl-carrier protein] reductase I: fabI.
* trans-Hex-2-enoyl-[acp] <=> Hexanoyl-[acp]. Hexanoyl-[acp] + NADP+ <=> trans-Hex-2-enoyl-[acp] + NADPH + H+ (R04956, EC 1.3.1.10). Catalysed by enoyl-[acyl-carrier protein] reductase I: fabI.
* Hexanoyl-[acp] + Malonyl-[acyl-carrier protein] => 3-Oxooctanoyl-[acp]. Hexanoyl-[acp] + Malonyl-[acyl-carrier protein] <=> 3-Oxooctanoyl-[acp] + CO2 + Acyl-carrier protein (R04957, EC 2.3.1.179). Catalysed by 3-oxoacyl-[acyl-carrier-protein] synthase II: fabF.
* trans-Oct-2-enoyl-[acp] <=> Octanoyl-[acp]. Octanoyl-[acp] + NAD+ <=> trans-Oct-2-enoyl-[acp] + NADH + H+ (R04958, EC 1.3.1.9). Catalysed by enoyl-[acyl-carrier protein] reductase I: fabI.
* trans-Oct-2-enoyl-[acp] <=> Octanoyl-[acp]. Octanoyl-[acp] + NADP+ <=> trans-Oct-2-enoyl-[acp] + NADPH + H+ (R04959, EC 1.3.1.10). Catalysed by enoyl-[acyl-carrier protein] reductase I: fabI.
* Octanoyl-[acp] + Malonyl-[acyl-carrier protein] => 3-Oxodecanoyl-[acp]. Octanoyl-[acp] + Malonyl-[acyl-carrier protein] <=> 3-Oxodecanoyl-[acp] + CO2 + Acyl-carrier protein (R04960, EC 2.3.1.179). Catalysed by 3-oxoacyl-[acyl-carrier-protein] synthase II: fabF.
* trans-Dec-2-enoyl-[acp] <=> Decanoyl-[acp]. Decanoyl-[acp] + NAD+ <=> trans-Dec-2-enoyl-[acp] + NADH + H+ (R04961, EC 1.3.1.9). Catalysed by enoyl-[acyl-carrier protein] reductase I: fabI.
* trans-Dec-2-enoyl-[acp] <=> Decanoyl-[acp]. Decanoyl-[acp] + NADP+ <=> trans-Dec-2-enoyl-[acp] + NADPH + H+ (R04962, EC 1.3.1.10). Catalysed by enoyl-[acyl-carrier protein] reductase I: fabI.
* Decanoyl-[acp] + Malonyl-[acyl-carrier protein] => 3-Oxododecanoyl-[acp]. Decanoyl-[acp] + Malonyl-[acyl-carrier protein] <=> 3-Oxododecanoyl-[acp] + CO2 + Acyl-carrier protein (R04963, EC 2.3.1.179). Catalysed by 3-oxoacyl-[acyl-carrier-protein] synthase II: fabF.
* trans-Dodec-2-enoyl-[acp] <=> Dodecanoyl-[acyl-carrier protein]. Dodecanoyl-[acyl-carrier protein] + NAD+ <=> trans-Dodec-2-enoyl-[acp] + NADH + H+ (R04724, EC 1.3.1.9). Catalysed by enoyl-[acyl-carrier protein] reductase I: fabI.
* trans-Dodec-2-enoyl-[acp] <=> Dodecanoyl-[acyl-carrier protein]. Dodecanoyl-[acyl-carrier protein] + NADP+ <=> trans-Dodec-2-enoyl-[acp] + NADPH + H+ (R04725, EC 1.3.1.10). Catalysed by enoyl-[acyl-carrier protein] reductase I: fabI.
* Dodecanoyl-[acyl-carrier protein] + Malonyl-[acyl-carrier protein] => 3-Oxotetradecanoyl-[acp]. Dodecanoyl-[acyl-carrier protein] + Malonyl-[acyl-carrier protein] <=> 3-Oxotetradecanoyl-[acp] + CO2 + Acyl-carrier protein (R04726, EC 2.3.1.179). Catalysed by 3-oxoacyl-[acyl-carrier-protein] synthase II: fabF.
* trans-Tetradec-2-enoyl-[acp] <=> Tetradecanoyl-[acp]. Tetradecanoyl-[acp] + NAD+ <=> trans-Tetradec-2-enoyl-[acp] + NADH + H+ (R04966, EC 1.3.1.9). Catalysed by enoyl-[acyl-carrier protein] reductase I: fabI.
* trans-Tetradec-2-enoyl-[acp] <=> Tetradecanoyl-[acp]. Tetradecanoyl-[acp] + NADP+ <=> trans-Tetradec-2-enoyl-[acp] + NADPH + H+ (R04967, EC 1.3.1.10). Catalysed by enoyl-[acyl-carrier protein] reductase I: fabI.
* Tetradecanoyl-[acp] + Malonyl-[acyl-carrier protein] => 3-Oxohexadecanoyl-[acp]. Tetradecanoyl-[acp] + Malonyl-[acyl-carrier protein] <=> 3-Oxohexadecanoyl-[acp] + CO2 + Acyl-carrier protein (R04968, EC 2.3.1.179). Catalysed by 3-oxoacyl-[acyl-carrier-protein] synthase II: fabF.
* trans-Hexadec-2-enoyl-[acp] <=> Hexadecanoyl-[acp]. Hexadecanoyl-[acp] + NAD+ <=> trans-Hexadec-2-enoyl-[acp] + NADH + H+ (R04969, EC 1.3.1.9). Catalysed by enoyl-[acyl-carrier protein] reductase I: fabI.
* trans-Hexadec-2-enoyl-[acp] <=> Hexadecanoyl-[acp]. Hexadecanoyl-[acp] + NADP+ <=> trans-Hexadec-2-enoyl-[acp] + NADPH + H+ (R04970, EC 1.3.1.10). Catalysed by enoyl-[acyl-carrier protein] reductase I: fabI.
* Acetyl-CoA <=> Malonyl-CoA. ATP + Acetyl-CoA + HCO3- <=> ADP + Orthophosphate + Malonyl-CoA (R00742, EC 6.4.1.2). Catalysed by acetyl-CoA carboxylase, biotin carboxylase subunit: accC (AA0017_04200); acetyl-CoA carboxylase carboxyl transferase subunit beta: accD (AA0017_02235).
* Acyl-[acyl-carrier protein] + Malonyl-[acyl-carrier protein] => 3-Oxoacyl-[acyl-carrier protein]. Acyl-[acyl-carrier protein] + Malonyl-[acyl-carrier protein] <=> 3-Oxoacyl-[acyl-carrier protein] + CO2 + Acyl-carrier protein (R02768, EC 2.3.1.179). Catalysed by 3-oxoacyl-[acyl-carrier-protein] synthase II: fabF.
* trans-2,3-Dehydroacyl-[acyl-carrier protein] <=> Acyl-[acyl-carrier protein]. Acyl-[acyl-carrier protein] + NAD+ <=> trans-2,3-Dehydroacyl-[acyl-carrier protein] + NADH + H+ (R01403, EC 1.3.1.9). Catalysed by enoyl-[acyl-carrier protein] reductase I: fabI.
* trans-2,3-Dehydroacyl-[acyl-carrier protein] <=> Acyl-[acyl-carrier protein]. Acyl-[acyl-carrier protein] + NADP+ <=> trans-2,3-Dehydroacyl-[acyl-carrier protein] + NADPH + H+ (R01404, EC 1.3.1.10). Catalysed by enoyl-[acyl-carrier protein] reductase I: fabI.
* Hexadecanoyl-[acp] + Malonyl-[acyl-carrier protein] => 3-Oxostearoyl-[acp]. Hexadecanoyl-[acp] + Malonyl-[acyl-carrier protein] <=> 3-Oxostearoyl-[acp] + Acyl-carrier protein + CO2 (R07762, EC 2.3.1.179). Catalysed by 3-oxoacyl-[acyl-carrier-protein] synthase II: fabF.
* (2E)-Octadecenoyl-[acp] <=> Octadecanoyl-[acyl-carrier protein]. (2E)-Octadecenoyl-[acp] + NADH + H+ <=> Octadecanoyl-[acyl-carrier protein] + NAD+ (R07765, EC 1.3.1.9). Catalysed by enoyl-[acyl-carrier protein] reductase I: fabI.
